Non-homologous end-joining - Microbacterium aurantiacum
KEGG pathway mcw03450
Organism: Microbacterium aurantiacum (Prokaryotes > Bacteria > Actinomycetota > Microbacterium)
Derived from the reference map by orthology, which does not show that the pathway is active here.
Only part of this genome's gene assignments is listed here.
Class: Genetic Information Processing > Replication and repair

Nonhomologous end joining (NHEJ) eliminates DNA double-strand breaks (DSBs) by direct ligation. NHEJ involves binding of the KU heterodimer to double-stranded DNA ends, recruitment of DNA-PKcs (MRX complex in yeast), processing of ends, and recruitment of the DNA ligase IV (LIG4)-XRCC4 complex, which brings about ligation. A recent study shows that bacteria accomplish NHEJ using just two proteins (Ku and DNA ligase), whereas eukaryotes require many factors. NHEJ repairs DSBs at all stages of the cell cycle, bringing about the ligation of two DNA DSBs without the need for sequence homology, and so is error-prone.

Genes
A8L33_11835: ATP-dependent DNA ligase [K01971; EC 6.5.1.1]
A8L33_11830: Ku protein [K10979]
